Organism: Setaria italica
Source: MapMan bin assignment (PLAZA 5.0)

Genes assigned to this bin (1):
- Seita.2G196300

MapMan bin: Lipid metabolism > fatty acid biosynthesis > acetyl-CoA generation > malonyl-CoA decarboxylase
Identifier: 5.1.2.4
Parent bin: Lipid metabolism > fatty acid biosynthesis > acetyl-CoA generation
